7,8-dihydroneopterin triphosphate biosynthesis in Arcicella rosea

Class: Cofactor biosynthesis. Proteins placed by automatic annotation (unreviewed entries).

Sub-pathway: 7,8-dihydroneopterin triphosphate from GTP
Step 1 of 1: GTP cyclohydrolase I (EC 3.5.4.16). Genes: folE (HNP25_003278, A0A841ELT1)
  GTP + H2O = 7,8-dihydroneopterin 3'-triphosphate + formate + H(+) [RHEA:17473]
